UDP-α-D-galactose biosynthesis

Organism: Rhodobacter sphaeroides 2.4.1
Source: GCF_000012905Cyc 28.1 (computationally predicted pathway/genome database)

Steps:
1. UDP-α-D-glucose <=> UDP-α-D-galactose (EC 5.1.3.2; UDPGLUCEPIM-RXN)
   enzyme: NAD-dependent epimerase/dehydratase, encoded by RSP_3989
   enzyme: UDP-galactose 4-epimerase, encoded by RSP_0652, galE-2 (RSP_0159)
   enzyme: NAD-dependent dehydratase/epimerase, encoded by RSP_0520

Genes (4): RSP_3989, RSP_0652, RSP_0520, galE-2

Identifier: PWY-7344
Synonyms: UDP-D-galactose biosynthesis
Pathway class: UDP-sugar Biosynthesis
Part of: colanic acid building blocks biosynthesis
Linked pathways: UDP-α-D-glucose -> UDP-α-D-glucose biosynthesis I
Evidence: computational
